CTP biosynthesis via de novo pathway in Clostridium grantii DSM 8605

Class: Pyrimidine metabolism. Proteins placed by automatic annotation (unreviewed entries).

Sub-pathway: UDP from UMP (UMPK route)
Step 1 of 1: UMP kinase (EC 2.7.4.22). Genes: pyrH (SAMN02745207_00329, A0A1M5QX19)
  UMP + ATP = UDP + ADP [RHEA:24400]

Sub-pathway: CTP from UDP
Step 2 of 2: CTP synthase (glutamine hydrolyzing) (EC 6.3.4.2). Genes: pyrG (SAMN02745207_01351, A0A1M5TKG6)
  UTP + L-glutamine + ATP + H2O = CTP + L-glutamate + ADP + phosphate + 2 H(+) [RHEA:26426]
  UTP + NH4(+) + ATP = CTP + ADP + phosphate + 2 H(+) [RHEA:16597]
  L-glutamine + H2O = L-glutamate + NH4(+) [RHEA:15889]
